Pathway: Fc epsilon RI signaling pathway - Perognathus longimembris pacificus (Pacific pocket mouse)
KEGG pathway plop04664
Organism: Perognathus longimembris pacificus (Pacific pocket mouse) (Eukaryotes > Animals > Mammals > Rodents)
Projected from a reference pathway through KEGG orthologs, so not all of it need apply to this organism.
Class: Organismal Systems > Immune system

## Interactions and regulation (reference wiring, genes placed by orthology)
Inpp5d inhibits Phosphatidylinositol-3,4,5-trisphosphate.
Phosphatidylinositol-3,4,5-trisphosphate binds Plcg1/Plcg2.
Plcg1/Plcg2 activates D-myo-Inositol 1,4,5-trisphosphate.
Lyn activates Ms4a2, Fcer1g, Btk and Syk by phosphorylation.
Lyn inhibits Fyn.
Btk activates Plcg1/Plcg2 by phosphorylation.
Fyn activates Gab2 by phosphorylation.
Gab2 activates Pik3cb group (Pik3cb, Pik3ca, Pik3cd, Pik3r2, Pik3r3, Pik3r1).
Pik3cb group activates Pdpk1 and Rac1 group (Rac1, Rac2, Rac3, 125343037 [RAC1]).
Pdpk1 activates Akt2 group (Akt2, Akt3, Akt1, 125363440 [AKT]).
Rac1 group activates Map2k4/Map2k7 and Map2k3/Map2k6.
Map2k3/Map2k6 activates Mapk13 group (Mapk13, Mapk14, Mapk11, Mapk12).
Map2k4/Map2k7 activates Mapk9/Mapk8/Mapk10.
Syk activates Plcg1/Plcg2, Pik3cb group, Lcp2, Vav1 group (Vav1, Vav3, 125350896 [VAV], 125353297 [VAV]) and Lat by phosphorylation.
Syk activates Gab2.
Syk binds Fcer1g.
Lcp2 activates Plcg1/Plcg2 and Vav1 group.
Vav1 group activates Rac1 group.
Lat activates Grb2.
Grb2 activates Sos1/Sos2.
Sos1/Sos2 activates Hras/Kras/Nras.
Hras/Kras/Nras activates Raf1.
Raf1 activates Map2k1/Map2k2.
Map2k1/Map2k2 activates Mapk3/Mapk1 by phosphorylation.
Mapk3/Mapk1 activates Pla2g4f group (Pla2g4f, Pla2g4e, Pla2g4b, Pla2g4d, Pla2g4a, Pla2g4c).
Pla2g4f group activates Arachidonate.

## Genes
Alox5 (125346580): polyunsaturated fatty acid 5-lipoxygenase [K00461; EC 1.13.11.34]
Pik3cb (125342393): phosphatidylinositol 4,5-bisphosphate 3-kinase catalytic subunit beta isoform [K00922; EC 2.7.1.153]
Pik3ca (125351954): phosphatidylinositol 4,5-bisphosphate 3-kinase catalytic subunit alpha isoform [K00922; EC 2.7.1.153]
Pik3cd (125354550): LOW QUALITY PROTEIN: phosphatidylinositol 4,5-bisphosphate 3-kinase catalytic subunit delta isoform [K00922; EC 2.7.1.153]
Plcg1 (125353663): 1-phosphatidylinositol 4,5-bisphosphate phosphodiesterase gamma-1 isoform X1 [K01116; EC 3.1.4.11]
Pik3r2 (125348916): phosphatidylinositol 3-kinase regulatory subunit beta [K02649]
Pik3r3 (125355095): phosphatidylinositol 3-kinase regulatory subunit gamma [K02649]
Pik3r1 (125367817): phosphatidylinositol 3-kinase regulatory subunit alpha isoform X1 [K02649]
Prkca (125366443): LOW QUALITY PROTEIN: protein kinase C alpha type [K02677; EC 2.7.11.13]
Hras (125362333): GTPase HRas isoform X1 [K02833]
Inpp5d (125350166): phosphatidylinositol 3,4,5-trisphosphate 5-phosphatase 1 [K03084; EC 3.1.3.86]
Sos1 (125356532): son of sevenless homolog 1 isoform X1 [K03099]
Sos2 (125363420): son of sevenless homolog 2 isoform X1 [K03099]
Tnf (125352808): tumor necrosis factor [K03156]
Grb2 (125365698): growth factor receptor-bound protein 2 isoform X1 [K04364]
Raf1 (125358819): RAF proto-oncogene serine/threonine-protein kinase isoform X1 [K04366; EC 2.7.11.1]
Map2k1 (125340362): dual specificity mitogen-activated protein kinase kinase 1 [K04368; EC 2.7.12.2]
Map2k2 (125348606): dual specificity mitogen-activated protein kinase kinase 2 [K04369; EC 2.7.12.2]
Mapk3 (125340801): mitogen-activated protein kinase 3 [K04371; EC 2.7.11.24]
Mapk1 (125349325): mitogen-activated protein kinase 1 [K04371; EC 2.7.11.24]
125343037: LOW QUALITY PROTEIN: ras-related C3 botulinum toxin substrate 1-like [K04392]
Rac1 (125366701): ras-related C3 botulinum toxin substrate 1 isoform X1 [K04392]
Map2k4 (125366471): dual specificity mitogen-activated protein kinase kinase 4 isoform X1 [K04430; EC 2.7.12.2]
Map2k7 (125348683): dual specificity mitogen-activated protein kinase kinase 7 isoform X1 [K04431; EC 2.7.12.2]
Map2k3 (125366093): dual specificity mitogen-activated protein kinase kinase 3 [K04432; EC 2.7.12.2]
Map2k6 (125365364): dual specificity mitogen-activated protein kinase kinase 6 isoform X1 [K04433; EC 2.7.12.2]
Mapk9 (125341845): mitogen-activated protein kinase 9 isoform X1 [K04440; EC 2.7.11.24]
Mapk8 (125346549): mitogen-activated protein kinase 8 isoform X1 [K04440; EC 2.7.11.24]
Mapk10 (125364712): mitogen-activated protein kinase 10 isoform X1 [K04440; EC 2.7.11.24]
Mapk13 (125352181): mitogen-activated protein kinase 13 [K04441; EC 2.7.11.24]
Mapk14 (125352654): mitogen-activated protein kinase 14 isoform X1 [K04441; EC 2.7.11.24]
Mapk11 (125356681): LOW QUALITY PROTEIN: mitogen-activated protein kinase 11 [K04441; EC 2.7.11.24]
Mapk12 (125357039): mitogen-activated protein kinase 12 isoform X1 [K04441; EC 2.7.11.24]
Akt2 (125338979): RAC-beta serine/threonine-protein kinase [K04456; EC 2.7.11.1]
Akt3 (125359645): RAC-gamma serine/threonine-protein kinase isoform X1 [K04456; EC 2.7.11.1]
125363440: RAC serine/threonine-protein kinase [K04456; EC 2.7.11.1]
Akt1 (125363452): RAC-alpha serine/threonine-protein kinase [K04456; EC 2.7.11.1]
Csf2 (125342101): granulocyte-macrophage colony-stimulating factor [K05427]
Il5 (125341926): interleukin-5 [K05428]
Il13 (125341804): interleukin-13 [K05435]
Fyn (125357194): tyrosine-protein kinase Fyn isoform X1 [K05703; EC 2.7.10.2]
Vav1 (125348550): LOW QUALITY PROTEIN: proto-oncogene vav [K05730]
125350896: guanine nucleotide exchange factor VAV [K05730]
125353297: guanine nucleotide exchange factor VAV [K05730]
Vav3 (125364118): guanine nucleotide exchange factor VAV3 isoform X1 [K05730]
Lyn (125360983): tyrosine-protein kinase Lyn isoform X1 [K05854; EC 2.7.10.2]
Syk (125346974): tyrosine-protein kinase SYK isoform X1 [K05855; EC 2.7.10.2]
Plcg2 (125357867): LOW QUALITY PROTEIN: 1-phosphatidylinositol 4,5-bisphosphate phosphodiesterase gamma-2 [K05859; EC 3.1.4.11]
Pdpk1 (125341041): 3-phosphoinositide-dependent protein kinase 1 isoform X1 [K06276; EC 2.7.11.1]
Lcp2 (125342037): lymphocyte cytosolic protein 2 [K07361]
Lat (125340491): linker for activation of T cells family member 1 [K07362]
Btk (125343604): tyrosine-protein kinase BTK [K07370; EC 2.7.10.2]
Kras (125342925): GTPase KRas isoform X1 [K07827]
Nras (125355453): GTPase NRas [K07828]
Rac2 (125353732): ras-related C3 botulinum toxin substrate 2 [K07860]
Rac3 (125365137): ras-related C3 botulinum toxin substrate 3 isoform X1 [K07861]
Fcer1g (125359050): high affinity immunoglobulin epsilon receptor subunit gamma [K07983]
Fcer1a (125359267): high affinity immunoglobulin epsilon receptor subunit alpha [K08089]
Ms4a2 (125361646): high affinity immunoglobulin epsilon receptor subunit beta [K08090]
Gab2 (125362370): GRB2-associated-binding protein 2 isoform X1 [K08091]
Pla2g4f (125340442): cytosolic phospholipase A2 zeta [K16342; EC 3.1.1.4]
Pla2g4e (125340633): cytosolic phospholipase A2 epsilon isoform X1 [K16342; EC 3.1.1.4]
Pla2g4b (125340635): LOW QUALITY PROTEIN: cytosolic phospholipase A2 beta [K16342; EC 3.1.1.4]
Pla2g4d (125340742): cytosolic phospholipase A2 delta [K16342; EC 3.1.1.4]
Pla2g4a (125359009): cytosolic phospholipase A2 [K16342; EC 3.1.1.4]
Pla2g4c (125368091): LOW QUALITY PROTEIN: cytosolic phospholipase A2 gamma [K16342; EC 3.1.1.4]
Alox5ap (125347896): arachidonate 5-lipoxygenase-activating protein [K20735]
